# RNA processing > messenger ribonucleoparticle (mRNP) export > mRNP remodeling > ATP-dependent helicase (DBP5/LOS4)

Organism: Malus domestica
Source: MapMan bin assignment (PLAZA 5.0)

Genes assigned to this bin (2):
- MD14G1096800
- MD12G1102600

Identifier: 16.10.3.1
Parent bin: RNA processing > messenger ribonucleoparticle (mRNP) export > mRNP remodeling
